# MLOC_67050 targets

Organism: Hordeum vulgare
Source: PlantRegMap
Method: promoter scan with the factor's binding motif, no further support

Genes with the motif in their promoter (196):
MLOC_10009, MLOC_10024, MLOC_10200, MLOC_10401, MLOC_11428, MLOC_11527, MLOC_11607, MLOC_12120, MLOC_12359, MLOC_13441, MLOC_13942, MLOC_14151, MLOC_14504, MLOC_14886, MLOC_15279, MLOC_15305, MLOC_15952, MLOC_16202, MLOC_16300, MLOC_17175, MLOC_17328, MLOC_17939, MLOC_18048, MLOC_18166, MLOC_18339,
MLOC_18360, MLOC_18522, MLOC_18648, MLOC_18785, MLOC_19468, MLOC_20952, MLOC_21297, MLOC_22201, MLOC_2232, MLOC_23006, MLOC_23495, MLOC_23914, MLOC_24191, MLOC_2726, MLOC_27686, MLOC_2864, MLOC_29559, MLOC_29775, MLOC_30180, MLOC_3036, MLOC_322, MLOC_33441, MLOC_34364, MLOC_34746, MLOC_35028,
MLOC_3674, MLOC_37273, MLOC_37647, MLOC_37663, MLOC_38365, MLOC_38366, MLOC_38435, MLOC_38476, MLOC_4226, MLOC_42990, MLOC_43338, MLOC_43612, MLOC_43717, MLOC_44267, MLOC_44514, MLOC_44606, MLOC_44980, MLOC_45416, MLOC_47015, MLOC_47080, MLOC_4800, MLOC_4803, MLOC_4983, MLOC_50290, MLOC_50740,
MLOC_5102, MLOC_51348, MLOC_51536, MLOC_52075, MLOC_52276, MLOC_52278, MLOC_52698, MLOC_5291, MLOC_52947, MLOC_53562, MLOC_53924, MLOC_54003, MLOC_54507, MLOC_54605, MLOC_54626, MLOC_54701, MLOC_54721, MLOC_54864, MLOC_54956, MLOC_5505, MLOC_55160, MLOC_55325, MLOC_5533, MLOC_55497, MLOC_5564,
MLOC_56052, MLOC_56123, MLOC_56183, MLOC_56219, MLOC_56707, MLOC_57148, MLOC_5752, MLOC_57539, MLOC_57796, MLOC_57839, MLOC_58156, MLOC_58480, MLOC_58573, MLOC_58643, MLOC_58850, MLOC_59686, MLOC_60042, MLOC_60385, MLOC_60499, MLOC_60542, MLOC_60555, MLOC_6077, MLOC_60775, MLOC_60784, MLOC_60852,
MLOC_60855, MLOC_61753, MLOC_61780, MLOC_61912, MLOC_61989, MLOC_62340, MLOC_62394, MLOC_62563, MLOC_6260, MLOC_63044, MLOC_63374, MLOC_63556, MLOC_64100, MLOC_64103, MLOC_64199, MLOC_64328, MLOC_64329, MLOC_64567, MLOC_64709, MLOC_64879, MLOC_64977, MLOC_65309, MLOC_65408, MLOC_65782, MLOC_65980,
MLOC_66285, MLOC_66375, MLOC_66470, MLOC_66483, MLOC_665, MLOC_66751, MLOC_67133, MLOC_67514, MLOC_67517, MLOC_68678, MLOC_68918, MLOC_69002, MLOC_69428, MLOC_69457, MLOC_69516, MLOC_7007, MLOC_7043, MLOC_71344, MLOC_7189, MLOC_72365, MLOC_72730, MLOC_72804, MLOC_72841, MLOC_73987, MLOC_7406,
MLOC_74116, MLOC_74595, MLOC_75083, MLOC_75214, MLOC_75373, MLOC_75668, MLOC_76100, MLOC_76809, MLOC_77121, MLOC_77683, MLOC_77784, MLOC_78332, MLOC_78779, MLOC_79437, MLOC_79526, MLOC_80753, MLOC_81155, MLOC_81932, MLOC_81955, MLOC_82016, MLOC_9189
